Organism: Operophtera brumata. Proteins placed by automatic annotation (unreviewed entries).

Sub-pathway: dUMP from dCTP (dUTP route)
Step 2 of 2: dUTP diphosphatase (EC 3.6.1.23). Genes: OBRU01_24446 (A0A0L7KLQ8), OBRU01_08506 (A0A0L7L3A2)
  dUTP + H2O = dUMP + diphosphate + H(+) [RHEA:10248]

Pathway: dUMP biosynthesis (pyrimidine metabolism) in Operophtera brumata.
